Organism: Arabis alpina
Source: PlantRegMap
Method: promoter motif matches that lie in conserved elements or pass the FunTFBS conservation filter

Targets with a functional binding site (FunTFBS) (15):
AALP_AA1G063700, AALP_AA2G079300, AALP_AA3G014100, AALP_AA3G316400, AALP_AA3G361600, AALP_AA4G191400, AALP_AA5G038600, AALP_AA5G117300, AALP_AA5G117400, AALP_AA5G275600, AALP_AA5G277800, AALP_AA6G007900, AALP_AA6G078200, AALP_AA7G243600, AALP_AA8G237800

Targets with a motif in a conserved element (156):
AALP_AA8G509100, AALP_AA4G186100, AALP_AA4G163500, AALP_AA5G086600, AALP_AA4G249800, AALP_AA4G204400, AALP_AA8G054200, AALP_AA2G134900, AALP_AA7G035300, AALP_AA6G208700, AALP_AA4G074800, AALP_AA8G126200, AALP_AA4G237600, AALP_AA6G092500, AALP_AA6G094700, AALP_AA3G270600, AALP_AA1G030000, AALP_AA3G013400, AALP_AA7G022600, AALP_AA3G039800, AALP_AA8G481400, AALP_AA3G096300, AALP_AA3G372100, AALP_AA8G362400, AALP_AA6G075000,
AALP_AA8G442200, AALP_AAs52007U000300, AALP_AA2G188100, AALP_AA5G095000, AALP_AA3G288100, AALP_AA5G116300, AALP_AA7G034300, AALP_AA2G156200, AALP_AA4G090000, AALP_AA1G035600, AALP_AA1G302900, AALP_AA3G031300, AALP_AA4G121000, AALP_AAs68745U000500, AALP_AA1G142100, AALP_AA7G031200, AALP_AAs55754U000100, AALP_AA7G125000, AALP_AA8G245400, AALP_AA7G163600, AALP_AA8G196700, AALP_AA4G052500, AALP_AA4G255700, AALP_AA2G031400, AALP_AA8G091200,
AALP_AA8G282900, AALP_AA8G332500, AALP_AA7G050100, AALP_AA6G040300, AALP_AA2G019100, AALP_AA8G405700, AALP_AA5G129000, AALP_AA8G043400, AALP_AA6G085600, AALP_AA6G070200, AALP_AA2G020400, AALP_AA3G270700, AALP_AA3G076800, AALP_AA4G234000, AALP_AA6G285300, AALP_AAs46267U000100, AALP_AA8G087100, AALP_AA8G058900, AALP_AA5G183400, AALP_AA1G214400, AALP_AA6G318100, AALP_AA6G142400, AALP_AA8G419700, AALP_AA7G263000, AALP_AA7G224400,
AALP_AA8G372400, AALP_AA4G072300, AALP_AA6G017000, AALP_AA3G226300, AALP_AA1G174600, AALP_AA4G034200, AALP_AA7G016700, AALP_AA7G268800, AALP_AA5G000700, AALP_AA8G372300, AALP_AA3G126400, AALP_AA8G332400, AALP_AA8G315300, AALP_AA3G238900, AALP_AA8G043500, AALP_AA4G157100, AALP_AA6G250000, AALP_AA5G166500, AALP_AA6G269300, AALP_AA8G435000, AALP_AA6G329800, AALP_AA8G169800, AALP_AA1G207600, AALP_AA5G000600, AALP_AA6G071800,
AALP_AA6G198700, AALP_AA7G133600, AALP_AA2G260600, AALP_AAs70636U001200, AALP_AA5G102800, AALP_AA4G048100, AALP_AA2G196900, AALP_AA7G165400, AALP_AA6G119100, AALP_AA8G372500, AALP_AA8G052500, AALP_AA8G128500, AALP_AA4G126400, AALP_AA3G357400, AALP_AA5G124600, AALP_AA2G170800, AALP_AA2G070200, AALP_AA7G136100, AALP_AA5G162500, AALP_AA2G148300, AALP_AA3G140600, AALP_AA5G131300, AALP_AA8G460200, AALP_AA8G502700, AALP_AA8G205300,
AALP_AA8G442100, AALP_AA7G050000, AALP_AA8G268700, AALP_AA4G179100, AALP_AA3G232800, AALP_AA5G290100, AALP_AA8G422500, AALP_AA3G162700, AALP_AA8G087200, AALP_AA5G027900, AALP_AA8G471400, AALP_AA3G272000, AALP_AA1G029900, AALP_AA8G347400, AALP_AA4G242400, AALP_AAs71129U000200, AALP_AA6G313000, AALP_AA4G251800, AALP_AAs68056U000100, AALP_AA6G116100, AALP_AA1G185300, AALP_AA3G076900, AALP_AA4G079400, AALP_AA2G207300, AALP_AA7G143200,
AALP_AA8G373400, AALP_AA6G114400, AALP_AA7G014700, AALP_AA8G296800, AALP_AA8G252300, AALP_AA1G106500

Regulon: AALP_AA3G372500 targets
